Folate biosynthesis in Natronobacterium gregoryi SP2
Subsystem of KBase model GCF_000230715.2, a genome-scale metabolic model of Natronobacterium gregoryi SP2. It holds 11 reactions and 6 genes.
The model file names no subsystems; reactions are grouped by the subsystem or pathway that their identifiers have in BiGG, VMH, KEGG or MetaCyc, so a group may be only a fragment of its pathway.

reaction | equation | compartment | EC | gene rule | PMID
chorismate:L-glutamine aminotransferase | L-Glutamine + Chorismate <-> L-Glutamate + ADC | cytosol | 2.6.1.85 | NATGR_RS04565 or trpG or pabB | -
7,8-dihydropteroate:L-glutamate ligase (ADP-forming) | ATP + L-Glutamate + Dihydropteroate -> ADP + Phosphate + H+ + Dihydrofolate | cytosol | 6.3.2.12, 6.3.2.17 | - | -
4-amino-4-deoxychorismate pyruvate-lyase | ADC -> Pyruvate + H+ + ABEE | cytosol | 4.1.3.38 | NATGR_RS04455 | -
2-amino-4-hydroxy-6-hydroxymethyl-7,8-dihydropteridine-diphosphate:4-aminobenzoate 2-amino-4-hydroxydihydropteridine-6-methenyltransferase | ABEE + 2-Amino-4-hydroxy-6-hydroxymethyl-7-8-dihydropteridinediphosphate -> PPi + H+ + Dihydropteroate | cytosol | 2.5.1.15 | folP | -
2-amino-4-hydroxy-6-hydroxymethyl-7,8-dihydropteridine:4-aminobenzoate 2-amino-4-hydroxydihydropteridine-6-methenyltransferase | ABEE + 6-hydroxymethyl dihydropterin <-> H2O + Dihydropteroate | cytosol | 2.5.1.15 | folP | -
GTP 8,9-hydrolase | H2O + GTP -> Formamidopyrimidine nucleoside triphosphate | cytosol | 3.5.4.16 | mptA | -
formamidopyrimidine nucleoside triphosphate amidohydrolase | H2O + Formamidopyrimidine nucleoside triphosphate <-> Formate + H+ + 2,5-Diaminopyrimidine nucleoside triphosphate | cytosol | 3.5.4.16 | mptA | -
2,5-Diaminopyrimidine nucleoside triphosphate mutase | 2,5-Diaminopyrimidine nucleoside triphosphate <-> 2,5-Diamino-6-(5'-triphosphoryl-3',4'-trihydroxy-2'-oxopentyl)- amino-4-oxopyrimidine | cytosol | 3.5.4.16 | mptA | -
2-Amino-4-hydroxy-6-(erythro-1,2,3-trihydroxypropyl) dihydropteridine triphosphate hydrolase | 2,5-Diamino-6-(5'-triphosphoryl-3',4'-trihydroxy-2'-oxopentyl)- amino-4-oxopyrimidine -> H2O + 7,8-Dihydroneopterin 3'-triphosphate | cytosol | 3.5.4.16 | mptA | -
2-Amino-4-hydroxy-6-(erythro-1,2,3-trihydroxypropyl) dihydropteridine triphosphate phosphohydrolase (alkaline optimum) | 3 H2O + 7,8-Dihydroneopterin 3'-triphosphate -> 3 Phosphate + 3 H+ + Dihydroneopterin | cytosol | 3.1.3.1 | - | -
2-amino-4-hydroxy-6-(D-erythro-1,2,3-trihydroxypropyl)-7,8-dihydropteridine glycolaldehyde-lyase | Dihydroneopterin -> Glycolaldehyde + 6-hydroxymethyl dihydropterin | cytosol | 4.1.2.25 | - | -

Genes: folP, mptA, NATGR_RS04455, NATGR_RS04565, trpG, pabB